Nucleotide metabolism > deoxynucleotides > salvage pathway > multisubstrate deoxyribonucleoside kinase (TK2)
Sorghum bicolor, MapMan bin assignment (PLAZA 5.0)

Identifier: 6.3.2.2
Parent bin: Nucleotide metabolism > deoxynucleotides > salvage pathway

Genes assigned to this bin (3):
- LOC8061000 (uncharacterized LOC8061000)
- LOC8081824 (uncharacterized LOC8081824)
- Sobic.009G148200
